A KEGG organism pathway
Organism: Sulfuracidifex metallicus (Prokaryotes > Archaea > Thermoproteota > Sulfuracidifex)
The steps and any description are KEGG's general ones. This genome's genes are matched to them by orthology.

## Reaction sequence 1 (genes listed for only part of it)
Step 1: Glycine => L-Serine. 5,10-Methylenetetrahydrofolate + Glycine + H2O <=> Tetrahydrofolate + L-Serine (R00945, EC 2.1.2.1). Catalysed by glycine hydroxymethyltransferase: glyA (RQ359_000844).
Step 2: L-Serine => Hydroxypyruvate. Reaction R00588. No gene is listed for this step.
Step 3: Hydroxypyruvate => D-Glycerate. Reaction R01388. No gene is listed for this step.
Step 4: D-Glycerate => 2-Phospho-D-glycerate. D-Glycerate + ATP <=> 2-Phospho-D-glycerate + ADP (R08572, EC 2.7.1.165). Catalysed by glycerate 2-kinase: RQ359_000526.
Step 5: 2-Phospho-D-glycerate <=> Phosphoenolpyruvate. 2-Phospho-D-glycerate <=> Phosphoenolpyruvate + H2O (R00658, EC 4.2.1.11). Catalysed by enolase 1/2/3: eno (RQ359_000818).
Step 6: Phosphoenolpyruvate => Oxaloacetate. Orthophosphate + Oxaloacetate <=> H2O + Phosphoenolpyruvate + CO2 (R00345, EC 4.1.1.31). Catalysed by phosphoenolpyruvate carboxylase: ppcA (RQ359_001670).
Step 7: Oxaloacetate => (S)-Malate. (S)-Malate + NAD+ <=> Oxaloacetate + NADH + H+ (R00342, EC 1.1.1.37). Catalysed by malate dehydrogenase: RQ359_002014.
Step 8: (S)-Malate => L-Malyl-CoA. Reaction R01256. No gene is listed for this step.
Step 9: L-Malyl-CoA => Glyoxylate. Reaction R00473. No gene is listed for this step.
Step 10: Glyoxylate => Glycine. Reaction R00588. No gene is listed for this step.

## Further reactions
- Acetate <=> Acetyl-CoA. ATP + Acetate + CoA <=> AMP + Diphosphate + Acetyl-CoA (R00235, EC 6.2.1.1). Catalysed by acetyl-CoA synthetase: acs (RQ359_002194).
- (2R)-3-Sulfolactate => 3-Sulfopyruvate. (2R)-3-Sulfolactate + NAD+ <=> 3-Sulfopyruvate + NADH + H+ (R07136, EC 1.1.1.37). Catalysed by malate dehydrogenase: RQ359_002014.
- Glycerone phosphate <=> D-Fructose 1,6-bisphosphate. D-Fructose 1,6-bisphosphate <=> Glycerone phosphate + D-Glyceraldehyde 3-phosphate (R01068, EC 4.1.2.13). Catalysed by fructose 1,6-bisphosphate aldolase/phosphatase: fbp (RQ359_000061); fructose-bisphosphate aldolase, class I: RQ359_002154.
- D-Fructose 1,6-bisphosphate => D-Fructose 6-phosphate. D-Fructose 1,6-bisphosphate + H2O <=> D-Fructose 6-phosphate + Orthophosphate (R00762, EC 3.1.3.11). Catalysed by fructose 1,6-bisphosphate aldolase/phosphatase: fbp.
- D-Ribulose 5-phosphate + Formaldehyde <=> D-arabino-Hex-3-ulose 6-phosphate (R05338, EC 4.1.2.43). Catalysed by 3-hexulose-6-phosphate synthase: RQ359_002366.
- D-arabino-Hex-3-ulose 6-phosphate <=> D-Fructose 6-phosphate (R05339, EC 5.3.1.27). Catalysed by 6-phospho-3-hexuloisomerase: hxlB (RQ359_002324).
- 3-Phospho-D-glycerate => 3-Phosphonooxypyruvate. 3-Phospho-D-glycerate + NAD+ <=> 3-Phosphonooxypyruvate + NADH + H+ (R01513, EC 1.1.1.95). Catalysed by D-3-phosphoglycerate dehydrogenase / 2-oxoglutarate reductase: RQ359_000811.
- L-Serine => 5,10-Methylenetetrahydromethanopterin. L-Serine + 5,6,7,8-Tetrahydromethanopterin <=> 5,10-Methylenetetrahydromethanopterin + Glycine + H2O (R09099, EC 2.1.2.1). Catalysed by glycine hydroxymethyltransferase: glyA.
- 2-Phospho-D-glycerate <=> 3-Phospho-D-glycerate (R01518, EC 5.4.2.11, 5.4.2.12). Catalysed by 2,3-bisphosphoglycerate-dependent phosphoglycerate mutase: RQ359_001649; 2,3-bisphosphoglycerate-independent phosphoglycerate mutase: RQ359_000424.
- Acetyl-CoA => Pyruvate. 2 Reduced ferredoxin + Acetyl-CoA + CO2 + 2 H+ <=> 2 Oxidized ferredoxin + Pyruvate + CoA (R01196, EC 1.2.7.1). Catalysed by pyruvate ferredoxin oxidoreductase beta subunit: RQ359_000909; pyruvate ferredoxin oxidoreductase delta subunit: RQ359_000911; pyruvate ferredoxin oxidoreductase gamma subunit: RQ359_000912.
- Pyruvate => Phosphoenolpyruvate. ATP + Pyruvate + H2O <=> AMP + Phosphoenolpyruvate + Orthophosphate (R00199, EC 2.7.9.2). Catalysed by pyruvate, water dikinase: ppsA (RQ359_000792).

The pathway described above: Methane metabolism - Sulfuracidifex metallicus
KEGG pathway smet00680
Class: Metabolism > Energy metabolism

Methane is metabolized principally by methanotrophs and methanogens in the global carbon cycle. Methanotrophs consume methane as the only source of carbon, while methanogens produce methane as a metabolic byproduct. Methylotrophs, which are microorganisms that can obtain energy for growth by oxidizing one-carbon compounds, such as methanol and methane, are situated between methanotrophs and methanogens. Methanogens can obtain energy for growth by converting a limited number of substrates to methane under anaerobic conditions. Three types of methanogenic pathways are known: CO2 to methane, methanol to methane, and acetate to methane. Methanogens use 2-mercaptoethanesulfonate (CoM; coenzyme M) as the terminal methyl carrier in methanogenesis and have four enzymes for CoM biosynthesis. Coenzyme B-Coenzyme M heterodisulfide reductase (Hdr), requiring for the final reaction steps of methanogenic pathway, is divided into two types: cytoplasmic HdrABC in most methanogens and membrane-bound HdrED in Methanosarcina species. In methanotrophs and methyltrophs methane is oxidized to form formaldehyde, which is at the diverging point for further oxidation to CO2 for energy source and assimilation for biosynthesis. There are three pathways that convert formaldehyde to C2 or C3 compounds: serine pathway, ribulose monophosphate pathway, and xylulose monophosphate pathway. The first two pathways are found in prokaryotes and the third is found in yeast. As a special case of methylotrophs, various amines can be used as carbon sources in trimethylamine metabolism.
